# Pid1
Organism: Mus musculus (translated from human by orthology)
Evidence: text mining, prediction, high-throughput screens or automatic expansion of pathway diagrams; not curated as such by hand
Identifier: Q3UBG2
Protein name: PTB-containing, cubilin and LRP1-interacting protein

Text-mined or predicted regulation:
Egr1 (Early growth response protein 1) regulates transcription of Pid1 [PAZAR, DoRothEA confidence D; PMID 20690147]
Znf263 (Zinc finger protein 263) regulates transcription of Pid1 [PAZAR, DoRothEA confidence D; PMID 19887448]
Transcription factors without a cited paper, each regulates transcription of Pid1: Cebpa, Ctcf, Fos, Foxa1, Gata3, Hnf4a, Prdm14, Sox2, Spi1, Stat1, Tfap2c, Tp53 [PAZAR, DoRothEA confidence D]; Hes1, Onecut1 [ReMap, DoRothEA confidence D]